A KEGG organism pathway
Organism: Flavobacterium cerinum (Prokaryotes > Bacteria > Bacteroidota > Flavobacterium)
Genes are placed on KEGG's reference pathway by orthology. The organism may not use every step.

## Reaction sequence 1
1. D-Ribulose 5-phosphate <=> D-Arabinose 5-phosphate. D-Arabinose 5-phosphate <=> D-Ribulose 5-phosphate (R01530, EC 5.3.1.13). Catalysed by arabinose-5-phosphate isomerase: NOX80_07625.
2. D-Arabinose 5-phosphate => 3-Deoxy-D-manno-octulosonate 8-phosphate. 3-Deoxy-D-manno-octulosonate 8-phosphate + Orthophosphate <=> Phosphoenolpyruvate + D-Arabinose 5-phosphate + H2O (R03254, EC 2.5.1.55). Catalysed by 2-dehydro-3-deoxyphosphooctonate aldolase (KDO 8-P synthase): kdsA (NOX80_15770).
3. 3-Deoxy-D-manno-octulosonate 8-phosphate => 3-Deoxy-D-manno-octulosonate. 3-Deoxy-D-manno-octulosonate 8-phosphate + H2O <=> 3-Deoxy-D-manno-octulosonate + Orthophosphate (R03350, EC 3.1.3.45). Catalysed by 3-deoxy-D-manno-octulosonate 8-phosphate phosphatase (KDO 8-P phosphatase): NOX80_13535.
4. 3-Deoxy-D-manno-octulosonate => CMP-3-deoxy-D-manno-octulosonate. CTP + 3-Deoxy-D-manno-octulosonate <=> Diphosphate + CMP-3-deoxy-D-manno-octulosonate (R03351, EC 2.7.7.38). Catalysed by 3-deoxy-manno-octulosonate cytidylyltransferase (CMP-KDO synthetase): kdsB (NOX80_12860).

## Reaction sequence 2
1. D-Glucose 1-phosphate => dTDP-glucose. dTTP + D-Glucose 1-phosphate <=> Diphosphate + dTDP-glucose (R02328, EC 2.7.7.24). Catalysed by glucose-1-phosphate thymidylyltransferase: NOX80_03320, rfbA (NOX80_03555).
2. dTDP-glucose => dTDP-4-oxo-6-deoxy-D-glucose. dTDP-glucose <=> dTDP-4-oxo-6-deoxy-D-glucose + H2O (R06513, EC 4.2.1.46). Catalysed by dTDP-glucose 4,6-dehydratase: NOX80_03480, rfbB (NOX80_03560).
3. dTDP-4-oxo-6-deoxy-D-glucose <=> dTDP-4-dehydro-beta-L-rhamnose (R06514, EC 5.1.3.13). Catalysed by dTDP-4-dehydrorhamnose 3,5-epimerase: rfbC (NOX80_03550).
4. dTDP-4-dehydro-beta-L-rhamnose => dTDP-L-rhamnose. dTDP-L-rhamnose + NADP+ <=> dTDP-4-dehydro-beta-L-rhamnose + NADPH + H+ (R02777, EC 1.1.1.133). Catalysed by dTDP-4-dehydrorhamnose reductase: rfbD (NOX80_03545).

## Reaction sequence 3
1. UDP-N-acetyl-alpha-D-glucosamine => UDP-2-acetamido-2,6-dideoxy-beta-L-arabino-hexos-4-ulose. UDP-N-acetyl-alpha-D-glucosamine <=> UDP-2-acetamido-2,6-dideoxy-beta-L-arabino-hexos-4-ulose + H2O (R09697, EC 4.2.1.115). Catalysed by UDP-N-acetylglucosamine 4,6-dehydratase: NOX80_07420.
2. UDP-2-acetamido-2,6-dideoxy-beta-L-arabino-hexos-4-ulose <=> UDP-2-acetamido-2,6-dideoxy-beta-L-lyxo-4-hexulose (R12553, EC 1.1.1.367). Catalysed by UDP-2-acetamido-2,6-beta-L-arabino-hexul-4-ose reductase: NOX80_07430.
3. UDP-2-acetamido-2,6-dideoxy-beta-L-lyxo-4-hexulose => UDP-2-acetamido-2,6-dideoxy-beta-L-talose. UDP-2-acetamido-2,6-dideoxy-beta-L-lyxo-4-hexulose + NADPH + H+ <=> UDP-2-acetamido-2,6-dideoxy-beta-L-talose + NADP+ (R12552, EC 1.1.1.367). Catalysed by UDP-2-acetamido-2,6-beta-L-arabino-hexul-4-ose reductase: NOX80_07430.
4. UDP-2-acetamido-2,6-dideoxy-beta-L-talose <=> UDP-N-acetyl-beta-L-fucosamine (R10676, EC 5.1.3.28). Catalysed by UDP-N-acetyl-L-fucosamine synthase: wecB (NOX80_07435).

## Reaction sequence 4
1. UDP-N-acetyl-alpha-D-glucosamine => UDP-N-acetyl-2-amino-2-deoxy-D-glucuronate. UDP-N-acetyl-alpha-D-glucosamine + 2 NAD+ + H2O <=> UDP-N-acetyl-2-amino-2-deoxy-D-glucuronate + 2 NADH + 2 H+ (R00421, EC 1.1.1.136). Catalysed by UDP-N-acetyl-D-glucosamine/UDP-N-acetyl-D-galactosamine dehydrogenase: NOX80_07390.
2. UDP-N-acetyl-2-amino-2-deoxy-D-glucuronate <=> UDP-N-acetyl-D-galactosaminuronic acid (R08706, EC 5.1.3.45). Catalysed by UDP-N-acetylglucosamine/UDP-N-acetyl-alpha-D-glucosaminouronate 4-epimerase: NOX80_07385.
3. From the substrate of step 1: UDP-N-acetyl-alpha-D-glucosamine <=> UDP-N-acetyl-D-galactosamine (R00418, EC 5.1.3.7). Catalysed by UDP-N-acetylglucosamine/UDP-N-acetyl-alpha-D-glucosaminouronate 4-epimerase: NOX80_07385.
4. UDP-N-acetyl-D-galactosamine => UDP-N-acetyl-D-galactosaminuronic acid. UDP-N-acetyl-D-galactosamine + 2 NAD+ + H2O <=> UDP-N-acetyl-D-galactosaminuronic acid + 2 NADH + 2 H+ (R06894, EC 1.1.1.-). Catalysed by UDP-N-acetyl-D-glucosamine/UDP-N-acetyl-D-galactosamine dehydrogenase: NOX80_07390.

## Reaction sequence 5 (genes listed for only part of it)
1. UDP-N-acetyl-alpha-D-glucosamine => N-Acetyl-D-mannosamine. UDP-N-acetyl-alpha-D-glucosamine + H2O <=> N-Acetyl-D-mannosamine + UDP (R00414, EC 3.2.1.183). Catalysed by UDP-N-acetylglucosamine 2-epimerase (hydrolysing): neuC (NOX80_07530).
2. N-Acetyl-D-mannosamine => N-Acetylneuraminate. N-Acetylneuraminate + Orthophosphate <=> N-Acetyl-D-mannosamine + Phosphoenolpyruvate + H2O (R01804, EC 2.5.1.56). Catalysed by N-acetylneuraminate synthase: neuB (NOX80_07525).
3. N-Acetylneuraminate <=> CMP-N-acetylneuraminate. Reaction R01117. No gene is listed for this step.

## Further reactions
* UDP-glucose => UDP-glucuronate. UDP-glucose + H2O + 2 NAD+ <=> UDP-glucuronate + 2 NADH + 2 H+ (R00286, EC 1.1.1.22). Catalysed by UDPglucose 6-dehydrogenase: NOX80_07375.
* N-Acetyl-D-mannosamine 6-phosphate <=> N-Acetylneuraminate 9-phosphate. N-Acetylneuraminate 9-phosphate + Orthophosphate <=> N-Acetyl-D-mannosamine 6-phosphate + Phosphoenolpyruvate + H2O (R04435, EC 2.5.1.56). Catalysed by N-acetylneuraminate synthase: neuB.
* UDP-2-acetamido-2-deoxy-alpha-D-ribo-hex-3-uluronate => UDP-2-acetamido-3-amino-2,3-dideoxy-alpha-D-glucuronate. UDP-2-acetamido-2-deoxy-alpha-D-ribo-hex-3-uluronate + L-Glutamate <=> UDP-2-acetamido-3-amino-2,3-dideoxy-alpha-D-glucuronate + 2-Oxoglutarate (R10141, EC 2.6.1.98). Catalysed by UDP-2-acetamido-2-deoxy-ribo-hexuluronate aminotransferase: NOX80_06190.
* D-Mannose 1-phosphate <=> GDP-mannose. GTP + D-Mannose 1-phosphate <=> Diphosphate + GDP-mannose (R00885, EC 2.7.7.13). Catalysed by mannose-1-phosphate guanylyltransferase: NOX80_06875.

This pathway is O-Antigen nucleotide sugar biosynthesis - Flavobacterium cerinum.
KEGG pathway fcu00541
Class: Metabolism > Glycan biosynthesis and metabolism

## Modules complete in this genome
* CMP-KDO biosynthesis, ribulose-5P => CMP-KDO (M00063)
* dTDP-L-Rha biosynthesis, Glc-1P => dTDP-L-Rha (M00793)
* UDP-L-FucNAc biosynthesis, UDP-GlcNAc => UDP-L-FucNAc (M00923)
* UDP-GalNAcA biosynthesis, UDP-GlcNAc => UDP-GalNAcA (M01036)
